Glycolysis in Bremerella alba

Class: Carbohydrate degradation. Proteins placed by automatic annotation (unreviewed entries).

Sub-pathway: D-glyceraldehyde 3-phosphate and glycerone phosphate from D-glucose
Step 2 of 4: glucose-6-phosphate isomerase (EC 5.3.1.9). Genes: pgi (HOV93_45810, A0A7V9A9I4)
  alpha-D-glucose 6-phosphate = beta-D-fructose 6-phosphate [RHEA:11816]
Step 3 of 4: diphosphate--fructose-6-phosphate 1-phosphotransferase (EC 2.7.1.90). Genes: pfp_1 (HOV93_20490, A0A7V8V4Z2), pfp_2 (HOV93_31790, A0A7V8V6R9)
  beta-D-fructose 6-phosphate + diphosphate = beta-D-fructose 1,6-bisphosphate + phosphate + H(+) [RHEA:13613]
Step 4 of 4: fructose-bisphosphate aldolase (EC 4.1.2.13). Genes: fda_1 (HOV93_17550, A0A7V8V458)
  beta-D-fructose 1,6-bisphosphate = D-glyceraldehyde 3-phosphate + dihydroxyacetone phosphate [RHEA:14729]

Sub-pathway: D-glyceraldehyde 3-phosphate from glycerone phosphate
Step 1 of 1: triose-phosphate isomerase (EC 5.3.1.1). Genes: tpiA (HOV93_49450, A0A7V9A9V7)
  D-glyceraldehyde 3-phosphate = dihydroxyacetone phosphate [RHEA:18585]

Sub-pathway: pyruvate from D-glyceraldehyde 3-phosphate
Step 2 of 5: phosphoglycerate kinase (EC 2.7.2.3). Genes: pgk (HOV93_44030, A0A7V8V927)
  (2R)-3-phosphoglycerate + ATP = (2R)-3-phospho-glyceroyl phosphate + ADP [RHEA:14801]
Step 4 of 5: phosphopyruvate hydratase (EC 4.2.1.11). Genes: eno (HOV93_22760, A0A7V8V5I2)
  (2R)-2-phosphoglycerate = phosphoenolpyruvate + H2O [RHEA:10164]
Step 5 of 5: pyruvate kinase (EC 2.7.1.40). Genes: ttuE (HOV93_29580, A0A7V8V6B6)
  pyruvate + ATP = phosphoenolpyruvate + ADP + H(+) [RHEA:18157]

Not placed at a step:
Other members. Genes: HOV93_25680 (A0A7V9A7H9), fda_2 (HOV93_45800, A0A7V9A9F0)
